One subsystem of EMBL GEMs Halocynthiibacter arcticus PAMC 20958, a genome-scale metabolic model of Halocynthiibacter arcticus PAMC 20958: 122 reactions and 74 genes.
The model file names no subsystems; reactions are grouped by the subsystem or pathway that their identifiers have in BiGG, VMH, KEGG or MetaCyc, so a group may be only a fragment of its pathway.

1. 1,2 diacylglycerol transport via flipping (periplasm to cytoplasm, n-C14:0)
   1,2-Diacyl-sn-glycerol (ditetradecanoyl, n-C14:0) [periplasm] → 1,2-Diacyl-sn-glycerol (ditetradecanoyl, n-C14:0) [cytosol]

2. 1,2 diacylglycerol transport via flipping (periplasm to cytoplasm, n-C16:0)
   1,2-Diacyl-sn-glycerol (dihexadecanoyl, n-C16:0) [periplasm] → 1,2-Diacyl-sn-glycerol (dihexadecanoyl, n-C16:0) [cytosol]

3. 1,2 diacylglycerol transport via flipping (periplasm to cytoplasm, n-C16:1)
   1,2-Diacyl-sn-glycerol (dihexadec-9-enoyl, n-C16:1) [periplasm] → 1,2-Diacyl-sn-glycerol (dihexadec-9-enoyl, n-C16:1) [cytosol]

4. 1,2 diacylglycerol transport via flipping (periplasm to cytoplasm, n-C18:0)
   1,2-Diacyl-sn-glycerol (dioctadecanoyl, n-C18:0) [periplasm] → 1,2-Diacyl-sn-glycerol (dioctadecanoyl, n-C18:0) [cytosol]

5. 1,2 diacylglycerol transport via flipping (periplasm to cytoplasm, n-C18:1)
   1,2-Diacyl-sn-glycerol (dioctadec-11-enoyl, n-C18:1) [periplasm] → 1,2-Diacyl-sn-glycerol (dioctadec-11-enoyl, n-C18:1) [cytosol]

6. 2-Acyl-sn-glycero-3-phosphoethanolamine (n-C14:0) transporter via facilitated diffusion (periplasm)
   2-Acyl-sn-glycero-3-phosphoethanolamine (n-C14:0) [periplasm] → 2-Acyl-sn-glycero-3-phosphoethanolamine (n-C14:0) [cytosol]

7. 2-Acyl-sn-glycero-3-phosphoethanolamine (n-C16:0) transporter via facilitated diffusion (periplasm)
   2-Acyl-sn-glycero-3-phosphoethanolamine (n-C16:0) [periplasm] → 2-Acyl-sn-glycero-3-phosphoethanolamine (n-C16:0) [cytosol]

8. 2-Acyl-sn-glycero-3-phosphoethanolamine (n-C18:0) transporter via facilitated diffusion (periplasm)
   2-Acyl-sn-glycero-3-phosphoethanolamine (n-C18:0) [periplasm] → 2-Acyl-sn-glycero-3-phosphoethanolamine (n-C18:0) [cytosol]

9. 2DHGLCNkt tpp
   H+ [periplasm] + 2-Dehydro-D-gluconate [periplasm] → H+ [cytosol] + 2-Dehydro-D-gluconate [cytosol]

10. 4-hydroxybenzoaldehyde transport in via proton symport  (periplasm)
   H+ [periplasm] + 4-Hydroxybenzaldehyde [periplasm] → H+ [cytosol] + 4-Hydroxybenzaldehyde [cytosol]

11. 4 hydroxyphenylacetate transport in via proton symport periplasm
   H+ [periplasm] + 4-Hydroxyphenylacetate [periplasm] → H+ [cytosol] + 4-Hydroxyphenylacetate [cytosol]
   Genes: WP_039003282.1

12. 4-hydroxy-L-threonine transport
   H+ [periplasm] + 4-Hydroxy-L-threonine [periplasm] ⇌ 4-Hydroxy-L-threonine [cytosol] + H+ [cytosol]

13. L-alanine transport via ABC system (periplasm)
   ATP [cytosol] + H2O [cytosol] + L-Alanine [periplasm] → ADP [cytosol] + L-Alanine [cytosol] + H+ [cytosol] + Phosphate [cytosol]
   Genes: WP_039003412.1 and WP_039003413.1 and WP_039003414.1 and WP_039003415.1 and WP_039003416.1

14. D-alanyl-D-alanine (DalaDala) transport via ABC system (periplasm)
   ATP [cytosol] + H2O [cytosol] + D-Alanyl-D-alanine [periplasm] → ADP [cytosol] + D-Alanyl-D-alanine [cytosol] + H+ [cytosol] + Phosphate [cytosol]
   Genes: WP_039000888.1 and WP_039000889.1 and WP_039000890.1 and WP_039000892.1 and WP_039000907.1

15. L-alanine transport in via sodium symport (periplasm)
   L-Alanine [periplasm] + Sodium [periplasm] → L-Alanine [cytosol] + Sodium [cytosol]
   Genes: WP_039001226.1

16. Arsenite transporter via sodium antiport (periplasm)
   Arsenite [cytosol] + Sodium [periplasm] → Sodium [cytosol] + Arsenite [periplasm]
   Genes: WP_039003267.1

17. L-aspartate transport via ABC system (periplasm), EC 3.6.3.21
   ATP [cytosol] + H2O [cytosol] + L-Aspartate [periplasm] → ADP [cytosol] + L-Aspartate [cytosol] + H+ [cytosol] + Phosphate [cytosol]
   Genes: WP_039003886.1 and WP_039004048.1 and WP_039004050.1 and WP_052275062.1

18. Butanesulfonate transport via ABC system (periplasm)
   ATP [cytosol] + H2O [cytosol] + Butanesulfonate [periplasm] → ADP [cytosol] + Butanesulfonate [cytosol] + H+ [cytosol] + Phosphate [cytosol]

19. Benzyl alcohol transport in via proton symport (periplasm)
   H+ [periplasm] + Benzyl alcohol [periplasm] → H+ [cytosol] + Benzyl alcohol [cytosol]

20. Catechol transport via diffusion   periplasm
   Catechol [periplasm] ⇌ Catechol [cytosol]

21. L-Cysteinylglycine (Cys-Gly) transport via ABC system (periplasm)
   ATP [cytosol] + H2O [cytosol] + Cys-Gly [periplasm] → ADP [cytosol] + Cys-Gly [cytosol] + H+ [cytosol] + Phosphate [cytosol]
   Genes: WP_039000888.1 and WP_039000889.1 and WP_039000890.1 and WP_039000892.1 and WP_039000907.1

22. Chitobiose transport via PEP:Pyr PTS (periplasm)
   Phosphoenolpyruvate [cytosol] + N,N'-diacetylchitobiose [periplasm] → Diacetylchitobiose-6-phosphate [cytosol] + Pyruvate [cytosol]
   Genes: WP_062628117.1

23. CO2 transporter via diffusion (periplasm)
   CO2 [periplasm] ⇌ CO2 [cytosol]
   Genes: none (spontaneous)

24. D-alanine transport in via proton symport (periplasm)
   D-Alanine [periplasm] + H+ [periplasm] → D-Alanine [cytosol] + H+ [cytosol]

25. D-arabinose transport via proton antiport (periplasm)
   H+ [periplasm] + D Arabinose [cytosol] → H+ [cytosol] + D Arabinose [periplasm]
   Genes: WP_039000717.1 or WP_082802326.1

26. 1-deoxy-d-xyluose transport
   H+ [periplasm] + 1-deoxy-D-xylulose [periplasm] → 1-deoxy-D-xylulose [cytosol] + H+ [cytosol]

27. Ethanesulfonate transport via ABC system (periplasm)
   ATP [cytosol] + H2O [cytosol] + Ethanesulfonate [periplasm] → ADP [cytosol] + Ethanesulfonate [cytosol] + H+ [cytosol] + Phosphate [cytosol]

28. Ethanol reversible transport via diffusion (periplasm)
   Ethanol [periplasm] ⇌ Ethanol [cytosol]
   Genes: none (spontaneous)

29. Fatty-acid--CoA ligase (isobutanoate transport via vectoral Co-A coupling)
   ATP [cytosol] + CoA [cytosol] + H+ [periplasm] + Isobutyrate [periplasm] → AMP [cytosol] + H+ [cytosol] + Diphosphate [cytosol] + Isobutyryl-CoA [cytosol]

30. Enterochelin transport (secretion)
   Enterochelin [cytosol] + H+ [periplasm] → H+ [cytosol] + Enterochelin [periplasm]

31. Formamide transport
   Formamide [cytosol] ⇌ Formamide [periplasm]

32. Sn-glycerol-3-phosphocholine transport via ABC system (periplasm)
   ATP [cytosol] + H2O [cytosol] + Sn-Glycero-3-phosphocholine [periplasm] → ADP [cytosol] + Sn-Glycero-3-phosphocholine [cytosol] + H+ [cytosol] + Phosphate [cytosol]
   Genes: (WP_039002776.1 and WP_039003292.1 and WP_039003293.1 and WP_039003294.1) or (WP_039003292.1 and WP_039003293.1 and WP_039003294.1 and WP_039003295.1) or (WP_039003292.1 and WP_039003293.1 and WP_039003294.1 and WP_039003640.1)

33. Sn-glycerol-3-phosphoethanolamine transport via ABC system (periplasm)
   ATP [cytosol] + H2O [cytosol] + Sn-Glycero-3-phosphoethanolamine [periplasm] → ADP [cytosol] + Sn-Glycero-3-phosphoethanolamine [cytosol] + H+ [cytosol] + Phosphate [cytosol]
   Genes: (WP_039002776.1 and WP_039003292.1 and WP_039003293.1 and WP_039003294.1) or (WP_039003292.1 and WP_039003293.1 and WP_039003294.1 and WP_039003295.1) or (WP_039003292.1 and WP_039003293.1 and WP_039003294.1 and WP_039003640.1)

34. Sn-glycerol-3-phosphoglycerol transport via ABC system (periplasm)
   ATP [cytosol] + H2O [cytosol] + Glycerophosphoglycerol [periplasm] → ADP [cytosol] + Glycerophosphoglycerol [cytosol] + H+ [cytosol] + Phosphate [cytosol]
   Genes: (WP_039002776.1 and WP_039003292.1 and WP_039003293.1 and WP_039003294.1) or (WP_039003292.1 and WP_039003293.1 and WP_039003294.1 and WP_039003295.1) or (WP_039003292.1 and WP_039003293.1 and WP_039003294.1 and WP_039003640.1)

35. Sn-glycerol-3-phosphoethanolamine transport via ABC system (periplasm)
   ATP [cytosol] + H2O [cytosol] + Sn-Glycero-3-phospho-1-inositol [periplasm] → ADP [cytosol] + Sn-Glycero-3-phospho-1-inositol [cytosol] + H+ [cytosol] + Phosphate [cytosol]
   Genes: (WP_039002776.1 and WP_039003292.1 and WP_039003293.1 and WP_039003294.1) or (WP_039003292.1 and WP_039003293.1 and WP_039003294.1 and WP_039003295.1) or (WP_039003292.1 and WP_039003293.1 and WP_039003294.1 and WP_039003640.1)

36. Sn-glycerol-3-phosphoserine transport via ABC system (periplasm)
   ATP [cytosol] + H2O [cytosol] + Glycerophosphoserine [periplasm] → ADP [cytosol] + Glycerophosphoserine [cytosol] + H+ [cytosol] + Phosphate [cytosol]
   Genes: (WP_039002776.1 and WP_039003292.1 and WP_039003293.1 and WP_039003294.1) or (WP_039003292.1 and WP_039003293.1 and WP_039003294.1 and WP_039003295.1) or (WP_039003292.1 and WP_039003293.1 and WP_039003294.1 and WP_039003640.1)

37. D-galactose transport via ABC system (periplasm), EC 3.6.3.17
   ATP [cytosol] + H2O [cytosol] + D-Galactose [periplasm] → ADP [cytosol] + D-Galactose [cytosol] + H+ [cytosol] + Phosphate [cytosol]
   Genes: WP_039004429.1 and WP_039004430.1 and WP_082802336.1

38. D-galacturonate transport via proton symport, reversible (periplasm)
   D-Galacturonate [periplasm] + H+ [periplasm] ⇌ D-Galacturonate [cytosol] + H+ [cytosol]

39. D-glucose transport via ABC system (periplasm), EC 3.6.3.17
   ATP [cytosol] + H2O [cytosol] + D-Glucose [periplasm] → ADP [cytosol] + D-Glucose [cytosol] + H+ [cytosol] + Phosphate [cytosol]
   Genes: WP_039000402.1 and WP_039000403.1 and WP_039000404.1 and WP_039000716.1

40. D-gluconate transport via proton symport, reversible (periplasm)
   D-Gluconate [periplasm] + H+ [periplasm] ⇌ D-Gluconate [cytosol] + H+ [cytosol]

41. L-glutamate transport via ABC system (periplasm), EC 3.6.3.21
   ATP [cytosol] + H2O [cytosol] + L-Glutamate [periplasm] → ADP [cytosol] + L-Glutamate [cytosol] + H+ [cytosol] + Phosphate [cytosol]
   Genes: WP_039003886.1 and WP_039004048.1 and WP_039004050.1 and WP_052275062.1

42. Glycine betaine transport via ABC system (periplasm)
   ATP [cytosol] + H2O [cytosol] + Glycine betaine [periplasm] → ADP [cytosol] + Glycine betaine [cytosol] + H+ [cytosol] + Phosphate [cytosol]
   Genes: WP_039000179.1 and WP_039000180.1 and WP_039000181.1

43. Sn-Glycerol 2-phosphate transport via ABC system (periplasm)
   ATP [cytosol] + H2O [cytosol] + Glycerol 2-phosphate [periplasm] → ADP [cytosol] + Glycerol 2-phosphate [cytosol] + H+ [cytosol] + Phosphate [cytosol]
   Genes: (WP_039002776.1 and WP_039003292.1 and WP_039003293.1 and WP_039003294.1) or (WP_039003292.1 and WP_039003293.1 and WP_039003294.1 and WP_039003295.1) or (WP_039003292.1 and WP_039003293.1 and WP_039003294.1 and WP_039003640.1)

44. Sn-Glycerol 3-phosphate transport via ABC system (periplasm), EC 3.6.3.20
   ATP [cytosol] + H2O [cytosol] + Glycerol 3-phosphate [periplasm] → ADP [cytosol] + Glycerol 3-phosphate [cytosol] + H+ [cytosol] + Phosphate [cytosol]
   Genes: (WP_039002776.1 and WP_039003292.1 and WP_039003293.1 and WP_039003294.1) or (WP_039003292.1 and WP_039003293.1 and WP_039003294.1 and WP_039003295.1) or (WP_039003292.1 and WP_039003293.1 and WP_039003294.1 and WP_039003640.1)

45. Glycerol transport via channel (periplasm)
   Glycerol [cytosol] ⇌ Glycerol [periplasm]
   Genes: none (spontaneous)

46. Glycine transport in via sodium symport (periplasm)
   Glycine [periplasm] + Sodium [periplasm] → Glycine [cytosol] + Sodium [cytosol]
   Genes: WP_039001226.1

47. Guanosine transport in via proton symport (periplasm)
   Guanosine [periplasm] + H+ [periplasm] → Guanosine [cytosol] + H+ [cytosol]

48. Guanine transport in via proton symport (periplasm)
   Guanine [periplasm] + H+ [periplasm] → Guanine [cytosol] + H+ [cytosol]

49. H2O transport via diffusion (periplasm)
   H2O [periplasm] ⇌ H2O [cytosol]
   Genes: none (spontaneous)

50. Hexanoate transport via proton symport, reversible (periplasm)
   H+ [periplasm] + Hexanoate (n-C6:0) [periplasm] ⇌ H+ [cytosol] + Hexanoate (n-C6:0) [cytosol]

51. L-histidine transport via ABC system (periplasm), EC 3.6.3.21
   ATP [cytosol] + H2O [cytosol] + L-Histidine [periplasm] → ADP [cytosol] + H+ [cytosol] + L-Histidine [cytosol] + Phosphate [cytosol]
   Genes: (WP_039002170.1 and WP_039004499.1) or (WP_039003886.1 and WP_039004048.1 and WP_039004050.1 and WP_052275062.1) or (WP_039003412.1 and WP_039003413.1 and WP_039003414.1 and WP_039003415.1 and WP_039003416.1)

52. L-histidine reversible transport via proton symport (periplasm)
   H+ [periplasm] + L-Histidine [periplasm] ⇌ H+ [cytosol] + L-Histidine [cytosol]

53. L-isoleucine transport via ABC system (periplasm)
   ATP [cytosol] + H2O [cytosol] + L-Isoleucine [periplasm] → ADP [cytosol] + H+ [cytosol] + L-Isoleucine [cytosol] + Phosphate [cytosol]
   Genes: WP_039003886.1 and WP_039004048.1 and WP_039004050.1 and WP_052275062.1

54. Indole transport via proton symport, irreversible (periplasm)
   H+ [cytosol] + Indole [cytosol] → H+ [periplasm] + Indole [periplasm]
   Genes: WP_039000614.1 or (WP_039000614.1 and WP_039000615.1) or (WP_039000615.1 and WP_039001263.1) or (WP_039000614.1 and WP_039000615.1 and WP_039004671.1)

55. Isethionate transport via ABC system (periplasm)
   ATP [cytosol] + H2O [cytosol] + Isethionic acid [periplasm] → ADP [cytosol] + H+ [cytosol] + Isethionic acid [cytosol] + Phosphate [cytosol]

56. KDO(2)-lipid IV A transport via ABC system (periplasm)
   ATP [cytosol] + H2O [cytosol] + KDO(2)-lipid IV(A) [cytosol] → ADP [cytosol] + H+ [cytosol] + Phosphate [cytosol] + KDO(2)-lipid IV(A) [periplasm]
   Genes: WP_039002686.1

57. Lactose transport via proton aniport (periplasm)
   Lactose [cytosol] + H+ [periplasm] → H+ [cytosol] + Lactose [periplasm]
   Genes: WP_082802326.1

58. L-leucine transport via ABC system (periplasm)
   ATP [cytosol] + H2O [cytosol] + L-Leucine [periplasm] → ADP [cytosol] + H+ [cytosol] + L-Leucine [cytosol] + Phosphate [cytosol]
   Genes: (WP_039003886.1 and WP_039004048.1 and WP_039004050.1 and WP_052275062.1) or (WP_039003412.1 and WP_039003413.1 and WP_039003414.1 and WP_039003415.1 and WP_039003416.1)

59. Methanol reversible transport via diffusion (periplasm)
   Methanol [periplasm] ⇌ Methanol [cytosol]
   Genes: none (spontaneous)

60. L-methionine transport via ABC system (periplasm)
   ATP [cytosol] + H2O [cytosol] + L-Methionine [periplasm] → ADP [cytosol] + H+ [cytosol] + L-Methionine [cytosol] + Phosphate [cytosol]
   Genes: WP_039003886.1 and WP_039004048.1 and WP_039004050.1 and WP_052275062.1

61. Methanesulfonate transport via ABC system (periplasm)
   ATP [cytosol] + H2O [cytosol] + Methanesulfonate [periplasm] → ADP [cytosol] + H+ [cytosol] + Methanesulfonate [cytosol] + Phosphate [cytosol]

62. Oxalate:Formate antiporter (periplasm)
   Formate [cytosol] + Oxalate [periplasm] ⇌ Oxalate [cytosol] + Formate [periplasm]

63. Phosphatidate transport via ABC system (n-C12:0, periplasm)
   ATP [cytosol] + H2O [cytosol] + 1,2-didodecanoyl-sn-glycerol 3-phosphate [cytosol] → ADP [cytosol] + H+ [cytosol] + Phosphate [cytosol] + 1,2-didodecanoyl-sn-glycerol 3-phosphate [periplasm]
   Genes: WP_039002686.1

64. Phosphatidate transport via ABC system (n-C14:0, periplasm)
   ATP [cytosol] + H2O [cytosol] + 1,2-ditetradecanoyl-sn-glycerol 3-phosphate [cytosol] → ADP [cytosol] + H+ [cytosol] + Phosphate [cytosol] + 1,2-ditetradecanoyl-sn-glycerol 3-phosphate [periplasm]
   Genes: WP_039002686.1

65. Phosphatidate transport via ABC system (n-C14:1, periplasm)
   ATP [cytosol] + H2O [cytosol] + 1,2-ditetradec-7-enoyl-sn-glycerol 3-phosphate [cytosol] → ADP [cytosol] + H+ [cytosol] + Phosphate [cytosol] + 1,2-ditetradec-7-enoyl-sn-glycerol 3-phosphate [periplasm]
   Genes: WP_039002686.1

66. Phosphatidate transport via ABC system (n-C16:0, periplasm)
   ATP [cytosol] + H2O [cytosol] + 1,2-dihexadecanoyl-sn-glycerol 3-phosphate [cytosol] → ADP [cytosol] + H+ [cytosol] + Phosphate [cytosol] + 1,2-dihexadecanoyl-sn-glycerol 3-phosphate [periplasm]
   Genes: WP_039002686.1

67. Phosphatidate transport via ABC system (n-C16:1, periplasm)
   ATP [cytosol] + H2O [cytosol] + 1,2-dihexadec-9-enoyl-sn-glycerol 3-phosphate [cytosol] → ADP [cytosol] + H+ [cytosol] + Phosphate [cytosol] + 1,2-dihexadec-9-enoyl-sn-glycerol 3-phosphate [periplasm]
   Genes: WP_039002686.1

68. Phosphatidate transport via ABC system (n-C18:0, periplasm)
   ATP [cytosol] + H2O [cytosol] + 1,2-dioctadecanoyl-sn-glycerol 3-phosphate [cytosol] → ADP [cytosol] + H+ [cytosol] + Phosphate [cytosol] + 1,2-dioctadecanoyl-sn-glycerol 3-phosphate [periplasm]
   Genes: WP_039002686.1

69. Phosphatidate transport via ABC system (n-C18:1, periplasm)
   ATP [cytosol] + H2O [cytosol] + 1,2-dioctadec-11-enoyl-sn-glycerol 3-phosphate [cytosol] → ADP [cytosol] + H+ [cytosol] + Phosphate [cytosol] + 1,2-dioctadec-11-enoyl-sn-glycerol 3-phosphate [periplasm]
   Genes: WP_039002686.1

70. Phosphatidylethanolamine transport via ABC system (n-C12:0, periplasm)
   ATP [cytosol] + H2O [cytosol] + Phosphatidylethanolamine (didodecanoyl, n-C12:0) [cytosol] → ADP [cytosol] + H+ [cytosol] + Phosphate [cytosol] + Phosphatidylethanolamine (didodecanoyl, n-C12:0) [periplasm]
   Genes: WP_039002686.1 or WP_039002844.1

71. Phosphatidylethanolamine transport via ABC system (n-C14:0, periplasm)
   ATP [cytosol] + H2O [cytosol] + Phosphatidylethanolamine (ditetradecanoyl, n-C14:0) [cytosol] → ADP [cytosol] + H+ [cytosol] + Phosphate [cytosol] + Phosphatidylethanolamine (ditetradecanoyl, n-C14:0) [periplasm]
   Genes: WP_039002686.1

72. Phosphatidylethanolamine transport via ABC system (n-C14:1, periplasm)
   ATP [cytosol] + H2O [cytosol] + Phosphatidylethanolamine (ditetradec-7-enoyl, n-C14:1) [cytosol] → ADP [cytosol] + H+ [cytosol] + Phosphate [cytosol] + Phosphatidylethanolamine (ditetradec-7-enoyl, n-C14:1) [periplasm]
   Genes: WP_039002686.1

73. Phosphatidylethanolamine transport via ABC system (n-C16:0, periplasm)
   ATP [cytosol] + H2O [cytosol] + Phosphatidylethanolamine (dihexadecanoyl, n-C16:0) [cytosol] → ADP [cytosol] + H+ [cytosol] + Phosphate [cytosol] + Phosphatidylethanolamine (dihexadecanoyl, n-C16:0) [periplasm]
   Genes: WP_039002686.1 or WP_039002844.1

74. Phosphatidylethanolamine transport via ABC system (n-C16:1, periplasm)
   ATP [cytosol] + H2O [cytosol] + Phosphatidylethanolamine (dihexadec-9enoyl, n-C16:1) [cytosol] → ADP [cytosol] + H+ [cytosol] + Phosphate [cytosol] + Phosphatidylethanolamine (dihexadec-9enoyl, n-C16:1) [periplasm]
   Genes: WP_039002686.1 or WP_039002844.1

75. Phosphatidylethanolamine transport via ABC system (n-C18:0, periplasm)
   ATP [cytosol] + H2O [cytosol] + Phosphatidylethanolamine (dioctadecanoyl, n-C18:0) [cytosol] → ADP [cytosol] + H+ [cytosol] + Phosphate [cytosol] + Phosphatidylethanolamine (dioctadecanoyl, n-C18:0) [periplasm]
   Genes: WP_039002686.1 or WP_039002844.1

76. Phosphatidylethanolamine transport via ABC system (n-C18:1, periplasm)
   ATP [cytosol] + H2O [cytosol] + Phosphatidylethanolamine (dioctadec-11-enoyl, n-C18:1) [cytosol] → ADP [cytosol] + H+ [cytosol] + Phosphate [cytosol] + Phosphatidylethanolamine (dioctadec-11-enoyl, n-C18:1) [periplasm]
   Genes: WP_039002686.1 or WP_039002844.1

77. Phosphatidylglycerol transport via ABC system (n-C12:0, periplasm)
   ATP [cytosol] + H2O [cytosol] + Phosphatidylglycerol (didodecanoyl, n-C12:0) [cytosol] → ADP [cytosol] + H+ [cytosol] + Phosphate [cytosol] + Phosphatidylglycerol (didodecanoyl, n-C12:0) [periplasm]
   Genes: WP_039002686.1

78. Phosphatidylglycerol transport via ABC system (n-C14:0, periplasm)
   ATP [cytosol] + H2O [cytosol] + Phosphatidylglycerol (ditetradecanoyl, n-C14:0) [cytosol] → ADP [cytosol] + H+ [cytosol] + Phosphate [cytosol] + Phosphatidylglycerol (ditetradecanoyl, n-C14:0) [periplasm]
   Genes: WP_039002686.1

79. Phosphatidylglycerol transport via ABC system (n-C14:1, periplasm)
   ATP [cytosol] + H2O [cytosol] + Phosphatidylglycerol (ditetradec-7-enoyl, n-C14:1) [cytosol] → ADP [cytosol] + H+ [cytosol] + Phosphate [cytosol] + Phosphatidylglycerol (ditetradec-7-enoyl, n-C14:1) [periplasm]
   Genes: WP_039002686.1

80. Phosphatidylglycerol transport via ABC system (n-C16:0, periplasm)
   ATP [cytosol] + H2O [cytosol] + Phosphatidylglycerol (dihexadecanoyl, n-C16:0) [cytosol] → ADP [cytosol] + H+ [cytosol] + Phosphate [cytosol] + Phosphatidylglycerol (dihexadecanoyl, n-C16:0) [periplasm]
   Genes: WP_039002686.1

81. Phosphatidylglycerol transport via ABC system (n-C16:1, periplasm)
   ATP [cytosol] + H2O [cytosol] + Phosphatidylglycerol (dihexadec-9-enoyl, n-C16:1) [cytosol] → ADP [cytosol] + H+ [cytosol] + Phosphate [cytosol] + Phosphatidylglycerol (dihexadec-9-enoyl, n-C16:1) [periplasm]
   Genes: WP_039002686.1

82. Phosphatidylglycerol transport via ABC system (n-C18:0, periplasm)
   ATP [cytosol] + H2O [cytosol] + Phosphatidylglycerol (dioctadecanoyl, n-C18:0) [cytosol] → ADP [cytosol] + H+ [cytosol] + Phosphate [cytosol] + Phosphatidylglycerol (dioctadecanoyl, n-C18:0) [periplasm]
   Genes: WP_039002686.1

83. Phosphatidylglycerol transport via ABC system (n-C18:1, periplasm)
   ATP [cytosol] + H2O [cytosol] + Phosphatidylglycerol (dioctadec-11-enoyl, n-C18:1) [cytosol] → ADP [cytosol] + H+ [cytosol] + Phosphate [cytosol] + Phosphatidylglycerol (dioctadec-11-enoyl, n-C18:1) [periplasm]
   Genes: WP_039002686.1

84. Phosphatidylglycerophosphate transport via ABC system (n-C12:0, periplasm)
   ATP [cytosol] + H2O [cytosol] + Phosphatidylglycerophosphate (didodecanoyl, n-C12:0) [cytosol] → ADP [cytosol] + H+ [cytosol] + Phosphate [cytosol] + Phosphatidylglycerophosphate (didodecanoyl, n-C12:0) [periplasm]
   Genes: WP_039002686.1 or WP_039002844.1

85. Phosphatidylglycerophosphate transport via ABC system (n-C14:0, periplasm)
   ATP [cytosol] + H2O [cytosol] + Phosphatidylglycerophosphate (ditetradecanoyl, n-C14:0) [cytosol] → ADP [cytosol] + H+ [cytosol] + Phosphate [cytosol] + Phosphatidylglycerophosphate (ditetradecanoyl, n-C14:0) [periplasm]
   Genes: WP_039002686.1

86. Phosphatidylglycerophosphate transport via ABC system (n-C14:1, periplasm)
   ATP [cytosol] + H2O [cytosol] + Phosphatidylglycerophosphate (ditetradec-7-enoyl, n-C14:1) [cytosol] → ADP [cytosol] + H+ [cytosol] + Phosphate [cytosol] + Phosphatidylglycerophosphate (ditetradec-7-enoyl, n-C14:1) [periplasm]
   Genes: WP_039002686.1

87. Phosphatidylglycerophosphate transport via ABC system (n-C16:0, periplasm)
   ATP [cytosol] + H2O [cytosol] + Phosphatidylglycerophosphate (dihexadecanoyl, n-C16:0) [cytosol] → ADP [cytosol] + H+ [cytosol] + Phosphate [cytosol] + Phosphatidylglycerophosphate (dihexadecanoyl, n-C16:0) [periplasm]
   Genes: WP_039002686.1 or WP_039002844.1

88. Phosphatidylglycerophosphate transport via ABC system (n-C16:1, periplasm)
   ATP [cytosol] + H2O [cytosol] + Phosphatidylglycerophosphate (dihexadec-9-enoyl, n-C16:1) [cytosol] → ADP [cytosol] + H+ [cytosol] + Phosphate [cytosol] + Phosphatidylglycerophosphate (dihexadec-9-enoyl, n-C16:1) [periplasm]
   Genes: WP_039002686.1 or WP_039002844.1

89. Phosphatidylglycerophosphate transport via ABC system (n-C18:0, periplasm)
   ATP [cytosol] + H2O [cytosol] + Phosphatidylglycerophosphate (dioctadecanoyl, n-C18:0) [cytosol] → ADP [cytosol] + H+ [cytosol] + Phosphate [cytosol] + Phosphatidylglycerophosphate (dioctadecanoyl, n-C18:0) [periplasm]
   Genes: WP_039002686.1 or WP_039002844.1

90. Phosphatidylglycerophosphate transport via ABC system (n-C18:1, periplasm)
   ATP [cytosol] + H2O [cytosol] + Phosphatidylglycerophosphate (dioctadec-11-enoyl, n-C18:1) [cytosol] → ADP [cytosol] + H+ [cytosol] + Phosphate [cytosol] + Phosphatidylglycerophosphate (dioctadec-11-enoyl, n-C18:1) [periplasm]
   Genes: WP_039002686.1 or WP_039002844.1

91. Phosphate transport in via three Na+ symporter (periplasm)
   3 Sodium [periplasm] + Phosphate [periplasm] → 3 Sodium [cytosol] + Phosphate [cytosol]
   Genes: WP_039002644.1

92. Na+/Propionate symporter (periplasm)
   Sodium [periplasm] + Propionate (n-C3:0) [periplasm] → Sodium [cytosol] + Propionate (n-C3:0) [cytosol]

93. L-proline transport via ABC system (periplasm)
   ATP [cytosol] + H2O [cytosol] + L-Proline [periplasm] → ADP [cytosol] + H+ [cytosol] + Phosphate [cytosol] + L-Proline [cytosol]
   Genes: (WP_039000179.1 and WP_039000180.1 and WP_039000181.1) or (WP_039003886.1 and WP_039004048.1 and WP_039004050.1 and WP_052275062.1) or (WP_039003412.1 and WP_039003413.1 and WP_039003414.1 and WP_039003415.1 and WP_039003416.1)

94. L-proline reversible transport via proton symport (periplasm)
   H+ [periplasm] + L-Proline [periplasm] ⇌ H+ [cytosol] + L-Proline [cytosol]

95. L-Prolinylglycine (Pro-Gly) transport via ABC system (periplasm)
   ATP [cytosol] + H2O [cytosol] + L-Prolinylglycine [periplasm] → ADP [cytosol] + H+ [cytosol] + Phosphate [cytosol] + L-Prolinylglycine [cytosol]
   Genes: WP_039000888.1 and WP_039000889.1 and WP_039000890.1 and WP_039000892.1 and WP_039000907.1

96. Putrescine transport via ABC system (periplasm), EC 3.6.3.31
   ATP [cytosol] + H2O [cytosol] + Putrescine [periplasm] → ADP [cytosol] + H+ [cytosol] + Phosphate [cytosol] + Putrescine [cytosol]
   Genes: WP_039002648.1 or (WP_038999955.1 and WP_038999956.1 and WP_038999957.1 and WP_038999958.1) or (WP_038999955.1 and WP_038999956.1 and WP_038999957.1 and WP_039000800.1) or (WP_039000731.1 and WP_039000933.1 and WP_039000937.1 and WP_082802349.1) or (WP_039000933.1 and WP_039000937.1 and WP_039003857.1 and WP_082802349.1) or (WP_039003418.1 and WP_039003419.1 and WP_039003420.1 and WP_039003432.1)

97. D-ribose transport via ABC system (periplasm), EC 3.6.3.17
   ATP [cytosol] + H2O [cytosol] + D-Ribose [periplasm] → ADP [cytosol] + H+ [cytosol] + Phosphate [cytosol] + D-Ribose [cytosol]
   Genes: WP_039003649.1 or (WP_039002984.1 and WP_039004491.1 and WP_052275064.1) or (WP_039004429.1 and WP_039004430.1 and WP_082802336.1) or (WP_039004429.1 and WP_039004491.1 and WP_052275064.1)

98. L-serine reversible transport via proton symport (periplasm)
   H+ [periplasm] + L-Serine [periplasm] ⇌ H+ [cytosol] + L-Serine [cytosol]

99. Sulfoacetate transport via ABC system (periplasm)
   ATP [cytosol] + H2O [cytosol] + Sulfoacetate [periplasm] → ADP [cytosol] + H+ [cytosol] + Phosphate [cytosol] + Sulfoacetate [cytosol]

100. Taurine transport via ABC system (periplasm), EC 3.6.3.36
   ATP [cytosol] + H2O [cytosol] + Taurine [periplasm] → ADP [cytosol] + H+ [cytosol] + Phosphate [cytosol] + Taurine [cytosol]

101. L-tyrosine reversible transport via proton symport (periplasm)
   H+ [periplasm] + L-Tyrosine [periplasm] ⇌ H+ [cytosol] + L-Tyrosine [cytosol]
   Genes: WP_039001842.1

102. UHBZ1t LPAREN pp RPAREN
   H+ [periplasm] + 4-Hydroxybenzoate [periplasm] ⇌ 4-Hydroxybenzoate [cytosol] + H+ [cytosol]

103. Urea transport via facilitate diffusion (periplasm)
   Urea [periplasm] ⇌ Urea [cytosol]

104. Uridine transport in via proton symport (periplasm)
   H+ [periplasm] + Uridine [periplasm] ⇌ H+ [cytosol] + Uridine [cytosol]

105. L-valine transport via ABC system (periplasm)
   ATP [cytosol] + H2O [cytosol] + L-Valine [periplasm] → ADP [cytosol] + H+ [cytosol] + Phosphate [cytosol] + L-Valine [cytosol]
   Genes: WP_039003886.1 and WP_039004048.1 and WP_039004050.1 and WP_052275062.1

106. D-xylose transport via ABC system (periplasm)
   ATP [cytosol] + H2O [cytosol] + D-Xylose [periplasm] → ADP [cytosol] + H+ [cytosol] + Phosphate [cytosol] + D-Xylose [cytosol]
   Genes: WP_039000702.1 and WP_039000703.1 and WP_039002549.1

107. L-arabinose transport via proton symport (periplasm)
   L-Arabinose [periplasm] + H+ [periplasm] ⇌ L-Arabinose [cytosol] + H+ [cytosol]

108. L-arabinose transport via proton antiport (periplasm)
   L-Arabinose [cytosol] + H+ [periplasm] → H+ [cytosol] + L-Arabinose [periplasm]
   Genes: WP_082802326.1

109. L-arginine transport via ABC system (periplasm), EC 3.6.3.21
   ATP [cytosol] + H2O [cytosol] + L-Arginine [periplasm] → ADP [cytosol] + L-Arginine [cytosol] + H+ [cytosol] + Phosphate [cytosol]
   Genes: (WP_039002170.1 and WP_039004499.1) or (WP_039003886.1 and WP_039004048.1 and WP_039004050.1 and WP_052275062.1)

110. L-arginine transport out via proton antiport (cytoplasm to periplasm)
   L-Arginine [cytosol] + H+ [periplasm] → H+ [cytosol] + L-Arginine [periplasm]
   Genes: WP_052274583.1

111. Arsenate reversible transport via symport (periplasm)
   H+ [periplasm] + Arsenate [periplasm] ⇌ Arsenate [cytosol] + H+ [cytosol]

112. Arsenate transporter via sodium antiport (periplasm)
   Arsenate [cytosol] + Sodium [periplasm] → Sodium [cytosol] + Arsenate [periplasm]
   Genes: WP_039003267.1

113. L-cysteine uptake via ABC system (periplasm), EC 3.6.3.21
   ATP [cytosol] + H2O [cytosol] + L-Cysteine [periplasm] → ADP [cytosol] + L-Cysteine [cytosol] + H+ [cytosol] + Phosphate [cytosol]
   Genes: WP_039002969.1 and WP_039003874.1 and WP_039003955.1

114. L-cysteine export via facilitated transport
   L-Cysteine [cytosol] → L-Cysteine [periplasm]
   Genes: WP_039002626.1

115. L-lysine transport via ABC system (periplasm), EC 3.6.3.21
   ATP [cytosol] + H2O [cytosol] + L-Lysine [periplasm] → ADP [cytosol] + H+ [cytosol] + L-Lysine [cytosol] + Phosphate [cytosol]
   Genes: WP_039002170.1 and WP_039004499.1

116. L-lysine transport out via proton antiport (cytoplasm to periplasm)
   L-Lysine [cytosol] + H+ [periplasm] → H+ [cytosol] + L-Lysine [periplasm]
   Genes: WP_052274583.1

117. Melibiose transport in via symport (periplasm)
   H+ [periplasm] + Melibiose [periplasm] → H+ [cytosol] + Melibiose [cytosol]

118. Melibiose transport in via antiport (periplasm)
   Melibiose [cytosol] + H+ [periplasm] → H+ [cytosol] + Melibiose [periplasm]
   Genes: WP_082802326.1

119. Spermidine transport via ABC system (periplasm), EC 3.6.3.31
   ATP [cytosol] + H2O [cytosol] + Spermidine [periplasm] → ADP [cytosol] + H+ [cytosol] + Phosphate [cytosol] + Spermidine [cytosol]
   Genes: (WP_039000731.1 and WP_039000933.1 and WP_039000937.1 and WP_082802349.1) or (WP_039000933.1 and WP_039000937.1 and WP_039003857.1 and WP_082802349.1) or (WP_039003418.1 and WP_039003419.1 and WP_039003420.1 and WP_039003432.1)

120. Spermidine transport out via proton antiport (periplasm)
   Spermidine [cytosol] + H+ [periplasm] → H+ [cytosol] + Spermidine [periplasm]

121. L-threonine efflux transport via proton antiport (periplasm)
   L-Threonine [cytosol] + H+ [periplasm] → H+ [cytosol] + L-Threonine [periplasm]
   Genes: WP_039002140.1

122. L-threonine  via sodium symport (periplasm)
   Sodium [periplasm] + L-Threonine [periplasm] → Sodium [cytosol] + L-Threonine [cytosol]

Subsystem: Transport, Inner Membrane